EMBL GEMs Polynucleobacter duraquae MWH MoK4, a genome-scale metabolic model of Polynucleobacter duraquae MWH MoK4: subsystems with one or two reactions
The model file names no subsystems; reactions are grouped by the subsystem or pathway that their identifiers have in BiGG, VMH, KEGG or MetaCyc, so a group may be only a fragment of its pathway.

Benzoate degradation
1. 3-oxoadipyl-CoA thiolase, EC 2.3.1.174
   CoA + 3-Oxoadipyl-CoA → Acetyl-CoA + Succinyl-CoA  (cytosol)
   Genes: WP_046330162.1

Tyrosine metabolism
1. 4 carboxy 2 hydroxymuconate 6 semialdehyde dehydrogenase, EC 1.2.1.60
   H2O + NAD+ + 2-Hydroxy-5-carboxymethylmuconate-Semialdehyde → 2 H+ + NADH + 5-Carboxymethyl-2-hydroxymuconate  (cytosol)
2. 2-hydroxyhepta-2,4-diene-1,7-dioate isomerase
   2-Hydroxyhepta-2-4-dienedioate ⇌ 2-Oxohept-3-ene-1,7-dioate  (cytosol)
   Genes: WP_046329485.1 or WP_046330331.1

Lipids
1. Acetyl CoA C acyltransferase  dodecanoyl CoA
   Acetyl-CoA + Dodecanoyl CoA n C120CoA ⇌ 3-Oxotetradecanoyl-CoA + CoA  (cytosol)
2. Acyl CoA dehydrogenase  dodecanoyl CoA
   NAD+ + Dodecanoyl CoA n C120CoA ⇌ H+ + NADH + Trans Dodec 2 enoyl CoA  (cytosol)
   Genes: WP_046330374.1

Aminosugars metabolism
1. Phosphoacetylglucosamine mutase, EC 5.4.2.3
   N-Acetyl-D-glucosamine 6-phosphate ⇌ N-Acetyl-D-glucosamine 1-phosphate  (cytosol)

Nucleotides and nucleic acids
1. Deoxycytidine kinase, EC 2.7.1.145, 2.7.1.213, 2.7.1.74
   ATP + Deoxycytidine → ADP + DCMP + H+  (cytosol)

Purine synthesis
1. Adenosine kinase
   Adenosine + GTP → AMP + GDP + H+  (cytosol)
   Genes: WP_046329498.1
2. Adenosine kinase
   Adenosine + DGTP → AMP + DGDP + H+  (cytosol)
   Genes: WP_046329498.1

Thiamine metabolism
1. 4 amino 5 hydroxymethyl 2 methylpyrimidine synthetase
   5-amino-1-(5-phospho-D-ribosyl)imidazole + 2 H+ → 4-Amino-5-hydroxymethyl-2-methylpyrimidine + Glycolaldehyde + Phosphate  (cytosol)

Purine metabolism (De novo)
1. Phosphoribosylaminoimidazole carboxylase  ATP dependent
   5-amino-1-(5-phospho-D-ribosyl)imidazole + ATP + CO2 + H2O → 5-amino-1-(5-phospho-D-ribosyl)imidazole-4-carboxylate + ADP + 2 H+ + Phosphate  (cytosol)
   Genes: WP_046330789.1 and WP_046330790.1

TCA cycle
1. Pyruvate dehydrogenase (dihydrolipoamide dehydrogenase) reversible, EC 1.8.1.4
   NAD+ + Dihydrolipoamide → H+ + NADH + Lipoamide  (cytosol)
   Genes: WP_046330103.1
2. Oxoglutarate dehydrogenase (lipoamide), EC 1.2.4.2
   2-Oxoglutarate + H+ + Lipoamide ⇌ CO2 + S Succinyldihydrolipoamide  (cytosol)
   Genes: WP_046330101.1

Amino Acid Metabolism
1. L-alanine dehydrogenase, EC 1.4.1.1
   L-Alanine + H2O + NAD+ → H+ + NADH + Ammonium + Pyruvate  (cytosol)
   Genes: WP_046329789.1
2. Ornithine transacetylase, EC 2.3.1.35
   N2-Acetyl-L-ornithine + L-Glutamate ⇌ N-Acetyl-L-glutamate + Ornithine  (cytosol)
   Genes: WP_046329450.1 or WP_046329474.1

Alternate Carbon and Nitrogen source, Amines and Polyamines Metabolism
1. Betaine-aldehyde dehydrogenase, EC 1.2.1.8
   Betaine aldehyde + H2O + NADP+ → Glycine betaine + 2 H+ + NADPH  (cytosol)
2. CHOLINE-SULFATASE-RXN, EC 3.1.6.6
   H2O + Choline sulfate → Choline + H+ + Sulfate  (cytosol)

Other Amino Acid Metabolism
1. Choline dehydrogenase, EC 1.1.1.1
   Choline + NAD+ → Betaine aldehyde + H+ + NADH  (cytosol)
   Genes: WP_046329618.1

Transport, ABC system
1. Choline sulfate ABC transporter
   ATP [cytosol] + H2O [cytosol] + Choline sulfate [periplasm] → ADP [cytosol] + H+ [cytosol] + Phosphate [cytosol] + Choline sulfate [cytosol]

Nucleotides
1. Adenylate kinase
   CMP + CTP ⇌ 2 CDP  (cytosol)
   Genes: WP_046329563.1
2. Adenylate kinase
   CTP + DCMP ⇌ CDP + DCDP  (cytosol)
   Genes: WP_046329563.1

cyanophycin metabolism
1. Cyanophycinase
   2 H2O + Cyanophycin (multi-Larginyl-poli [L--aspartic acid]) polimer (n+2) → L-Arginine + L-Aspartate + Cyanophycin (multi-Larginyl-poli [L--aspartic acid]) polimer (n)  (cytosol)
2. Cyanophycin sinthetase
   L-Arginine + L-Aspartate + 2 ATP + Cyanophycin (multi-Larginyl-poli [L--aspartic acid]) polimer (n) → 2 ADP + 2 H+ + 2 Phosphate + Cyanophycin (multi-Larginyl-poli [L--aspartic acid]) polimer (n+2)  (cytosol)
   Genes: WP_046329793.1

Secondary transporters
1. 2-dehydro-3-deoxy-D-gluconate transport via proton symport, reversible
   2-Dehydro-3-deoxy-D-gluconate [extracellular space] + H+ [extracellular space] ⇌ 2-Dehydro-3-deoxy-D-gluconate [cytosol] + H+ [cytosol]

Folate biosynthesis
1. Dihydroneopterin aldolase
   Dihydroneopterin → Glycolaldehyde + 2 Amino 4 hydroxy 6 hydroxymethyl 7 8 dihydropteridine  (cytosol)
2. Dihydropteroate synthase
   4-Aminobenzoate + 2 Amino 4 hydroxy 6 hydroxymethyl 7 8 dihydropteridine → Dihydropteroate + H2O  (cytosol)
   Genes: WP_046329975.1

Phenylacetyl-CoA pathway
1. 1,2-Dihydroxy-1,2-dihydrophenylacetyl-CoA Hydratase/Isomerase/Ketothiolase complex
   CoA + 2 H2O + 1,2-Dihydroxy-1,2-dihydrophenylacetyl-CoA → (3S)-3-Hydroxyadipyl-CoA + Acetyl-CoA + H+ + H2  (cytosol)

Riboflavin metabolism
1. GTP cyclohydrolase II
   GTP + 3 H2O → Formate + 2 H+ + Diphosphate + 2 5 Diamino 6 hydroxy 4 5 phosphoribosylamino pyrimidine  (cytosol)
   Genes: WP_046329547.1
2. Diaminohydroxyphosphoribosylaminopyrimidine deaminase
   H+ + H2O + 2 5 Diamino 6 hydroxy 4 5 phosphoribosylamino pyrimidine → 5-Amino-6-(5'-phosphoribosylamino)uracil + Ammonium  (cytosol)
   Genes: WP_046329551.1

Valine, leucine and isoleucine degradation
1. 3-hydroxyacyl-CoA dehydratase (3-hydroxyisobutyryl-CoA) (mitochondria), EC 4.2.1.17
   H2O + 2-Methylprop-2-enoyl-CoA → (S)-3-Hydroxyisobutyryl-CoA  (cytosol)
2. 2-oxoisovalerate dehydrogenase (acylating; 3-methyl-2-oxobutanoate), EC 1.2.1.25
   3-Methyl-2-oxobutanoate + CoA + NAD+ → CO2 + NADH + Isobutyryl-CoA  (cytosol)

Fructose and mannose metabolism
1. D Fructose 1 phosphate D glyceraldehyde 3 phosphate lyase, EC 4.1.2.13
   D-Fructose 1-phosphate ⇌ Dihydroxyacetone phosphate + D-Glyceraldehyde  (cytosol)
   Genes: WP_046330792.1

Wood Ljungadhl Pathway
1. Formate Dehydrogenase(Ferredoxin dependent)
   CO2 + H+ + Ferredoxin (reduced form 4:2) → Formate + Ferredoxin (oxidized form 4:2)  (cytosol)
   Genes: WP_046329904.1

Energy Metabolism
1. Quinon:iron(III) oxidoreductase
   2 Fe3+ [extracellular space] + Ubiquinol [cytosol] → 2 Fe2+ [extracellular space] + 2 H+ [extracellular space] + Ubiquinone [cytosol]
2. NADH dehydrogenase
   3 H+ [cytosol] + NADH [cytosol] + Ubiquinone [cytosol] → NAD+ [cytosol] + 2 H+ [extracellular space] + Ubiquinol [cytosol]
   Genes: WP_046329947.1

Putative Transporters
1. D-galactarte transport via proton symport, reversible
   D-Galactarate [extracellular space] + H+ [extracellular space] ⇌ D-Galactarate [cytosol] + H+ [cytosol]

Glyoxylate and dicarboxylate metabolism
1. Glycolate oxidase, EC 1.1.3.15
   Glycolate + O2 → Glyoxylate + Hydrogen peroxide  (cytosol)
   Genes: WP_046329648.1 or (WP_046330765.1 and WP_046330766.1 and WP_046331284.1)
2. Glyoxylate dehydrogenase, EC 1.2.3.5
   Glyoxylate + H2O + O2 → H+ + Hydrogen peroxide + Oxalate  (cytosol)

Glycerolipid metabolism
1. D-Glyceraldehyde dehydrogenase, EC 1.2.1.3
   D-Glyceraldehyde + H2O + NAD+ → (R)-Glycerate + 2 H+ + NADH  (cytosol)
   Genes: WP_046329785.1

Calvin cycle/Pentose phosphate pathway
1. Glyoxalase I; Ni-dependent, EC 4.4.1.5
   (R)-S-Lactoylglutathione ⇌ Reduced glutathione + Methylglyoxal  (cytosol)
   Genes: WP_046330197.1

Glutathione metabolism
1. Glutathione peridoxase, EC 1.11.1.9
   2 Reduced glutathione + Hydrogen peroxide → Oxidized glutathione + 2 H2O  (cytosol)
   Genes: WP_046329819.1 or WP_046330929.1
2. Glutathione hydralase (periplasmic), EC 3.4.19, 3.4.19.13
   Reduced glutathione + H2O → Cys-Gly + L-Glutamate  (cytosol)

Butanoate metabolism
1. HCO3 equilibration reaction, EC 4.2.1.1
   CO2 + H2O ⇌ H+ + Bicarbonate  (cytosol)
   Genes: WP_046330983.1 (can also be spontaneous)

Terpenoid backbone biosynthesis
1. Hydroxymethylglutaryl-CoA lyase, EC 4.1.3.4
   Hydroxymethylglutaryl CoA → Acetoacetate + Acetyl-CoA  (cytosol)
   Genes: WP_046331272.1

Amino acids and related molecules
1. Histidinol phosphate transaminase, EC 2.6.1.9
   L-Glutamate + 3-(Imidazol-4-yl)-2-oxopropyl phosphate → 2-Oxoglutarate + H+ + L-Histidinol phosphate  (cytosol)
   Genes: WP_046330613.1
2. O succinylhomoserine lyase  methanethiol, EC 4.2.99.9
   O-Succinyl-L-homoserine + Methanethiol → H+ + L-Methionine + Succinate  (cytosol)

Methylglyoxal Metabolism
1. Lactoylglutathione lyase, EC 4.4.1.5
   Reduced glutathione + Methylglyoxal → (R)-S-Lactoylglutathione  (cytosol)
   Genes: WP_046330197.1

Polyprenyl Metabolism
1. 2C-methyl-D-erythritol 2,4 cyclodiphosphate dehydratase
   2-C-methyl-D-erythritol 2,4-cyclodiphosphate + H+ → 1-hydroxy-2-methyl-2-(E)-butenyl 4-diphosphate + H2O  (cytosol)
   Genes: WP_046330291.1

Inositol phosphate metabolism
1. Myo Inositol 1 phosphate synthase, EC 5.5.1.4
   D-Glucose 6-phosphate → 1D-myo-Inositol 1-phosphate  (cytosol)

1 2 Propanediol Catabolism
1. Methylmalonate-semialdehyde dehydrogenase (propanol), EC 1.2.1.87
   CoA + NAD+ + Propanal ⇌ H+ + NADH + Propanoyl-CoA  (cytosol)
   Genes: WP_046329958.1

Inositol Metabolism
1. Methylmalonate-semialdehyde dehydrogenase (malonic semialdehyde), EC 1.2.1.27
   CoA + Malonate semialdehyde + NAD+ → Acetyl-CoA + CO2 + NADH  (cytosol)
   Genes: WP_046329958.1

Propanoate metabolism
1. (S)-Methylmalonate semialdehyde:NAD+ oxidoreductase (CoA-propanoylating), EC 1.2.1.27
   CoA + NAD+ + (S)-Methylmalonate semialdehyde → CO2 + NADH + Propanoyl-CoA  (cytosol)
   Genes: WP_046329958.1

Biomass and maintenance functions
1. Nucleoside-triphosphatase (ATP), EC 3.6.4.9
   ATP + H2O → ADP + H+ + Phosphate  (cytosol)
   Genes: WP_046330503.1 or WP_046330589.1 or WP_046330755.1 or WP_082091889.1
2. ATP maintenance requirement, EC 3.6.1.15, 3.6.1.3, 3.6.1.5
   ATP + H2O → ADP + H+ + Phosphate  (cytosol)
   Genes: none (spontaneous)

Nitrogen metabolism
1. Nitrite Reductase (Menaquinole-8, periplasm)
   3 Menaquinol 8 [cytosol] + 2 H+ [periplasm] + Nitrite [periplasm] → 3 Menaquinone 8 [cytosol] + 2 H2O [periplasm] + Ammonium [periplasm]

Central Metabolism
1. 3-oxoacid CoA-transferase (Succinyl-CoA: acetoacetate), EC 2.8.3.5
   Acetoacetate + Succinyl-CoA → Acetoacetyl-CoA + Succinate  (cytosol)
   Genes: WP_046330080.1 or (WP_046330080.1 and WP_046330081.1)

Gluconeogenesis
1. Pyruvate dehydrogenase (lipoamide), EC 1.2.4.1
   H+ + Pyruvate + Lipoamide → CO2 + S-Acetyldihydrolipoamide  (cytosol)
   Genes: WP_046330259.1
2. Pyruvate dehydrogenase (dihydrolipoamide) reversible, EC 2.3.1.12
   CoA + S-Acetyldihydrolipoamide ⇌ Acetyl-CoA + Dihydrolipoamide  (cytosol)

Phenylalanine metabolism
1. Phenylacetyl-CoA oxygenase/reductase
   H2 + O2 + Phenylacetyl-CoA → 1,2-Dihydroxy-1,2-dihydrophenylacetyl-CoA  (cytosol)

Respiration
1. Polyphosphate kinase
   ATP + Diphosphate → ADP + Inorganic triphosphate  (cytosol)
   Genes: WP_046329995.1
2. Polyphosphate kinase
   ATP + Phosphate → ADP + Diphosphate  (cytosol)
   Genes: WP_046329995.1

Alanine, aspartate and glutamate metabolism
1. Serine-pyruvate aminotransferase, EC 2.6.1.51
   Pyruvate + L-Serine ⇌ L-Alanine + Hydroxypyruvate  (cytosol)
   Genes: WP_046329742.1

Oxidoreduction of electron transfer metabolites
1. Succinyl-coA reductase (NADPH), EC 1.2.1.76
   H+ + NADPH + Succinyl-CoA ⇌ CoA + NADP+ + Succinic semialdehyde  (cytosol)
   Genes: WP_046330689.1

SUCC transport
1. Succinate transport via ABC system
   ATP [cytosol] + H2O [cytosol] + Succinate [extracellular space] → ADP [cytosol] + H+ [cytosol] + Phosphate [cytosol] + Succinate [cytosol]
   Genes: WP_046330585.1

Lipopolysaccharide biosynthesis
1. DTDP-4-dehydrorhamnose reductase, EC 1.1.1.133
   DTDP-L-rhamnose + NADP+ ⇌ DTDP-4-dehydro-6-deoxy-L-mannose + H+ + NADPH  (cytosol)
   Genes: WP_082091868.1

Cofactor and Prosthetic Group Metabolism
1. Hydrogen peroxide reductase (thioredoxin), EC 1.11.1.16
   Hydrogen peroxide + Reduced thioredoxin → 2 H2O + Oxidized thioredoxin  (cytosol)
   Genes: (WP_046329503.1 and WP_046329722.1) or (WP_046330274.1 and WP_046330538.1) or (WP_046330323.1 and WP_046330538.1)

Sulfur metabolism
1. Thiosulfate Reductase, EC 2.8.1.3
   2 Reduced glutathione + Thiosulfate ⇌ Oxidized glutathione + Hydrogen sulfide + Sulfite  (cytosol)

Aminosugar metabolism
1. UDP-N-acetyl-D-glucosamine 2-epimerase (Hydrolysis), EC 5.1.3.7
   H2O + UDP-N-acetyl-D-glucosamine → N-Acetyl-D-mannosamine + H+ + UDP  (cytosol)
   Genes: WP_046329595.1